L-threonine biosynthesis in Motilibacter peucedani

Class: Amino-acid biosynthesis. Proteins placed by automatic annotation (unreviewed entries).

Sub-pathway: L-threonine from L-aspartate
Step 1 of 5: aspartate kinase (EC 2.7.2.4). Genes: CLV35_1869 (A0A420XQ78)
  L-aspartate + ATP = 4-phospho-L-aspartate + ADP [RHEA:23776]
Step 2 of 5: aspartate-semialdehyde dehydrogenase (EC 1.2.1.11). Genes: asd (CLV35_1868, A0A420XQ80)
  L-aspartate 4-semialdehyde + phosphate + NADP(+) = 4-phospho-L-aspartate + NADPH + H(+) [RHEA:24284]
Step 3 of 5: homoserine dehydrogenase (EC 1.1.1.3). Genes: CLV35_3171 (A0A420XLJ0)
  L-homoserine + NAD(+) = L-aspartate 4-semialdehyde + NADH + H(+) [RHEA:15757]
  L-homoserine + NADP(+) = L-aspartate 4-semialdehyde + NADPH + H(+) [RHEA:15761]
Step 4 of 5: homoserine kinase (EC 2.7.1.39). Genes: thrB (CLV35_3169, A0A420XLT0)
  L-homoserine + ATP = O-phospho-L-homoserine + ADP + H(+) [RHEA:13985]
Step 5 of 5: threonine synthase (EC 4.2.3.1). Genes: CLV35_3170 (A0A420XLG9)
  O-phospho-L-homoserine + H2O = L-threonine + phosphate [RHEA:10840]
